# Bacillus thuringiensis GR007

Carbohydrate-active enzymes of this genome, by CAZy family (locus or protein name [GenBank protein]).
Taxonomy ID: 1428
Lineage: cellular organisms; Bacteria; Bacillati; Bacillota; Bacilli; Caryophanales; Bacillaceae; Bacillus; Bacillus cereus group
Glycoside Hydrolases (GH) in 31 proteins; GlycosylTransferases (GT) in 48 proteins; Carbohydrate Esterases (CE) in 15 proteins; Auxiliary Activitys (AA) in 3 proteins; Carbohydrate-Binding Modules (CBM) in 17 proteins

GH4 (1): KPG64_27620 (CelF) [QWS45224.1]
GH5 (1): KPG64_18520 [QWS48247.1]
GH13 (5): KPG64_02225 [QWS45863.1]; KPG64_21185 (MalL) [QWS44048.1]; KPG64_03295 (TreC) [QWS46046.1]; KPG64_06080 [QWS46548.1]; KPG64_18215 (AmyS) [QWS43494.1]
GH18 (1): KPG64_19580 [QWS43743.1]
GH18+CBM2 (1): KPG64_02305 [QWS45878.1]
GH18+CE4+GT2 (1): KPG64_17955 [QWS43443.1]
GH23 (3): KPG64_08570 [QWS47018.1]; KPG64_19435 [QWS48253.1]; KPG64_12855 (fragment) [QWS47813.1]
GH25 (4): KPG64_11895 [QWS47638.1]; KPG64_19340 [QWS43700.1]; KPG64_01990 [QWS45817.1]; KPG64_15105 [QWS42925.1]
GH32 (1): KPG64_04010 (ScrB) [QWS46161.1]
GH73 (3): KPG64_19910 [QWS43805.1]; KPG64_12970 [QWS47832.1]; KPG64_04665 [QWS46286.1]
GH113 (1): KPG64_17160 [QWS43299.1]
GH126 (1): KPG64_27690 [QWS45238.1]
GH170 (3): KPG64_04340 [QWS46227.1]; KPG64_04155 [QWS46190.1]; KPG64_04185 [QWS46196.1]
GHnc (1): KPG64_10035 [QWS47297.1]
GT1 (4): KPG64_10860 [QWS47450.1]; KPG64_13775 [QWS47971.1]; KPG64_14970 (fragment) [QWS42902.1]; KPG64_14975 (fragment) [QWS42903.1]
GT2 (14): KPG64_28710 [QWS45436.1]; KPG64_27945 [QWS45287.1]; KPG64_08205 [QWS46952.1]; KPG64_06315 [QWS46593.1]; KPG64_06335 [QWS46597.1]; KPG64_18385 [QWS48245.1]; KPG64_27920 [QWS45282.1]; KPG64_28725 [QWS45439.1]; KPG64_08670 [QWS47038.1]; KPG64_28740 [QWS45442.1]; KPG64_27925 [QWS45283.1]; KPG64_27765 [QWS45253.1]; KPG64_11660 [QWS47595.1]; KPG64_18380 [QWS43523.1]
GT2+GT2 (3): KPG64_02615 [QWS48150.1]; KPG64_09615 [QWS47218.1]; KPG64_02600 [QWS45935.1]
GT4 (4): KPG64_24830 [QWS44738.1]; KPG64_28680 [QWS45430.1]; KPG64_07915 (BshA) [QWS46900.1]; KPG64_27935 (fragment) [QWS45285.1]
GT5 (1): KPG64_25480 (GlgA) [QWS48290.1]
GT26 (2): KPG64_28675 [QWS45429.1]; KPG64_15325 [QWS42968.1]
GT28 (4): KPG64_20640 (MurG) [QWS48257.1]; KPG64_22365 (MurG) [QWS44269.1]; KPG64_19715 [QWS43770.1]; KPG64_02635 [QWS45940.1]
GT35 (1): KPG64_25475 (GlgP) [QWS44857.1]
GT51 (5): KPG64_05710 [QWS46476.1]; KPG64_11955 [QWS47650.1]; KPG64_07985 [QWS46913.1]; KPG64_28460 [QWS45386.1]; KPG64_02890 [QWS45969.1]
GT102 (1): KPG64_11665 [QWS47596.1]
GT119 (4): KPG64_20645 (SpovE) [QWS43947.1]; KPG64_20835 [QWS43980.1]; KPG64_21920 [QWS44188.1]; KPG64_06310 [QWS46592.1]
GT121 (1): KPG64_08200 [QWS46951.1]
GTnc (2): KPG64_27940 [QWS45286.1]; KPG64_18350 (PseG) [QWS43518.1]
GTnc+GTnc (1): KPG64_18470 [QWS43536.1]
CE4 (12): KPG64_09990 [QWS47289.1]; KPG64_02505 (PdaA) [QWS45916.1]; KPG64_09140 [QWS47128.1]; KPG64_12990 [QWS47836.1]; KPG64_19895 [QWS43802.1]; KPG64_27595 [QWS45219.1]; KPG64_20110 [QWS43844.1]; KPG64_00870 (PdaB) [QWS45635.1]; KPG64_10045 [QWS47299.1]; KPG64_19035 (PdaB) [QWS43642.1]; KPG64_16825 [QWS43238.1]; KPG64_15670 [QWS43030.1]
CE9 (1): KPG64_21390 (NagA) [QWS48264.1]
CE14 (1): KPG64_07910 (Bshb1) [QWS46899.1]
AA10 (1): KPG64_15130 [QWS42930.1]
AA10+CBM5 (2): KPG64_14195 [QWS48046.1]; KPG64_18435 [QWS43530.1]
CBM13 (1): KPG64_30770 [QWS48512.1]
CBM32 (1): KPG64_12585 [QWS47768.1]
CBM34+GH13 (1): KPG64_21180 [QWS44047.1]
CBM41+CBM48+GH13 (1): KPG64_14830 (PulA) [QWS48220.1]
CBM48+GH13 (1): KPG64_25495 (GlgB) [QWS44860.1]
CBM50 (4): KPG64_07630 [QWS46846.1]; KPG64_23230 (ExsA) [QWS44437.1]; KPG64_07665 [QWS46853.1]; KPG64_23395 (SpoviD) [QWS44468.1]
CBM50+CBM50 (1): KPG64_19790 [QWS43784.1]
CBM68+CBM48+GH13 (1): KPG64_24560 (PulA) [QWS44685.1]
CBM92 (1): KPG64_18510 [QWS43544.1]